Propanoyl-CoA degradation in Neogale vison

Class: Metabolic intermediate metabolism. Proteins placed by automatic annotation (unreviewed entries).

Sub-pathway: succinyl-CoA from propanoyl-CoA
Step 1 of 3: propionyl-CoA carboxylase (EC 6.4.1.3). Genes: PCCA (U6DHB6)
  propanoyl-CoA + hydrogencarbonate + ATP = (S)-methylmalonyl-CoA + ADP + phosphate + H(+) [RHEA:23720]
  butanoyl-CoA + hydrogencarbonate + ATP = (2S)-ethylmalonyl-CoA + ADP + phosphate + H(+) [RHEA:59520]
